# Streptococcus mitis B6

Carbohydrate-active enzymes of this genome, by CAZy family (locus or protein name [GenBank protein]).
Taxonomy ID: 365659
Lineage: cellular organisms; Bacteria; Bacillati; Bacillota; Bacilli; Lactobacillales; Streptococcaceae; Streptococcus; Streptococcus mitis group; Streptococcus mitis
Glycoside Hydrolases (GH) in 31 proteins; GlycosylTransferases (GT) in 27 proteins; Carbohydrate Esterases (CE) in 3 proteins; Carbohydrate-Binding Modules (CBM) in 12 proteins

GH1 (2): smi_1039 (LacG) [CBJ22286.1]; smi_1851 [CBJ23091.1]
GH2 (1): smi_2021 [CBJ23257.1]
GH2+CBM71+CBM71 (1): smi_1534 (BgaA) [CBJ22774.1]
GH13 (3): smi_1761 (DexB) [CBJ23000.1]; smi_0750 [CBJ21997.1]; smi_0330 (short fragment) [CBJ21601.1]
GH20 (1): smi_1996 [CBJ23232.1]
GH23 (3): smi_1121 [CBJ22368.1]; smi_1332 [CBJ22575.1]; smi_1695 [CBJ22935.1]
GH25 (2): smi_1292 [CBJ22535.1]; smi_1563 (LytC) [CBJ22803.1]
GH29 (1): antigen exo-α-1,3/4-fucosidase (TT1380; SmGH29 1B; smi_2019) [CBJ23255.1]
GH32 (1): smi_1616 [CBJ22856.1]
GH35 (1): smi_0079 (BgaC) [CBJ21380.1]
GH38 (1): smi_1998 [CBJ23234.1]
GH73 (1): smi_0966 (LytB) [CBJ22213.1]
GH77 (1): smi_0134 (MalM) [CBJ21436.1]
GH85+CBM32 (1): smi_0345 [CBJ21616.1]
GH92 (1): smi_2018 [CBJ23254.1]
GH95 (1): smi_0630 [CBJ21879.1]
GH101+CBM32 (1): smi_1538 [CBJ22778.1]
GH125 (1): smi_1999 [CBJ23235.1]
GT2 (6): smi_0769 [CBJ22017.1]; smi_0669 [CBJ21918.1]; smi_1983 [CBJ23219.1]; smi_1654 [CBJ22894.1]; smi_0090 [CBJ21392.1]; smi_1657 [CBJ22897.1]
GT2+GT8 (1): smi_1661 [CBJ22901.1]
GT4 (4): smi_1648 [CBJ22888.1]; smi_0995 [CBJ22242.1]; smi_0768 [CBJ22016.1]; smi_0994 (CpoA) [CBJ22241.1]
GT5 (1): smi_1163 (GlgA) [CBJ22409.1]
GT8 (4): smi_1655 [CBJ22895.1]; smi_1656 [CBJ22896.1]; smi_1647 [CBJ22887.1]; smi_1660 (fragment) [CBJ22900.1]
GT8+GT101 (1): smi_1658 [CBJ22898.1]
GT28 (1): smi_1448 (MurG) [CBJ22688.1]
GT35 (1): smi_0135 (MalP) [CBJ21437.1]
GT51 (2): penicillin-binding protein 1a (Pbp1A;smi_1757) [CBJ22996.1]; smi_0234 (Pbp2A) [CBJ21519.1]
GT113 (1): smi_1659 [CBJ22899.1]
GT119 (2): smi_0984 (FtsW) [CBJ22231.1]; smi_0856 (RodA) [CBJ22105.1]
GT121 (1): smi_0513 [CBJ21763.1]
CE4 (1): smi_1399 (PgdA) [CBJ22639.1]
CE7 (1): smi_0600 [CBJ21849.1]
CE9 (1): smi_0202 (NagA) [CBJ21487.1]
CBM32+GH20+CBM32+GH84+CBM32 (1): smi_1537 [CBJ22777.1]
CBM34+GH13 (1): smi_1104 (NplT) [CBJ22351.1]
CBM40+GH33 (1): smi_0601 (NanA) [CBJ21850.1]
CBM41+CBM41+CBM48+GH13 (1): smi_1848 [CBJ23088.1]
CBM41+CBM48+GH13 (1): smi_1168 (PulA) [CBJ22414.1]
CBM48+GH13 (1): smi_1166 (GlgB) [CBJ22412.1]
CBM50 (1): smi_1978 [CBJ23214.1]